Organism: Rodentibacter genomosp. 1. Proteins placed by automatic annotation (unreviewed entries).

Sub-pathway: IMP from hypoxanthine
Step 1 of 1: hypoxanthine phosphoribosyltransferase (EC 2.4.2.8). Genes: BKK54_08955 (A0A1V3J2U5)
  IMP + diphosphate = hypoxanthine + 5-phospho-alpha-D-ribose 1-diphosphate [RHEA:17973]
  GMP + diphosphate = guanine + 5-phospho-alpha-D-ribose 1-diphosphate [RHEA:25424]

Pathway: IMP biosynthesis via salvage pathway (purine metabolism) in Rodentibacter genomosp. 1.
